Organism: Aeromicrobium yanjiei. Proteins placed by automatic annotation (unreviewed entries).

Member: D-alanine--D-alanine ligase (EC 6.3.2.4). Genes: ddl (GEV26_05980, A0A5Q2MKS5)
  2 D-alanine + ATP = D-alanyl-D-alanine + ADP + phosphate + H(+) [RHEA:11224]
Member: UDP-N-acetylmuramate dehydrogenase (EC 1.3.1.98). Genes: murB (GEV26_15205, A0A5Q2MIV3)
  UDP-N-acetyl-alpha-D-muramate + NADP(+) = UDP-N-acetyl-3-O-(1-carboxyvinyl)-alpha-D-glucosamine + NADPH + H(+) [RHEA:12248]
Member: glutamate racemase (EC 5.1.1.3). Genes: murI (GEV26_04700, A0A5Q2MG68)
  L-glutamate = D-glutamate [RHEA:12813]
Member: UDP-N-acetylmuramoyl-L-alanine--D-glutamate ligase (EC 6.3.2.9). Genes: murD (GEV26_06885, A0A5Q2MH93)
  UDP-N-acetyl-alpha-D-muramoyl-L-alanine + D-glutamate + ATP = UDP-N-acetyl-alpha-D-muramoyl-L-alanyl-D-glutamate + ADP + phosphate + H(+) [RHEA:16429]
Member: UDP-N-acetylmuramate--L-alanine ligase (EC 6.3.2.8). Genes: murC (GEV26_06900, A0A5Q2MDC1)
  UDP-N-acetyl-alpha-D-muramate + L-alanine + ATP = UDP-N-acetyl-alpha-D-muramoyl-L-alanine + ADP + phosphate + H(+) [RHEA:23372]
Member: UDP-N-acetylmuramoyl-L-alanyl-D-glutamate--2,6-diaminopimelate ligase (EC 6.3.2.13). Genes: murE (GEV26_06870, A0A5Q2MJ69)
  UDP-N-acetyl-alpha-D-muramoyl-L-alanyl-D-glutamate + meso-2,6-diaminopimelate + ATP = UDP-N-acetyl-alpha-D-muramoyl-L-alanyl-gamma-D-glutamyl-meso-2,6-diaminopimelate + ADP + phosphate + H(+) [RHEA:23676]
Member: UDP-N-acetylmuramoyl-tripeptide--D-alanyl-D-alanine ligase (EC 6.3.2.10). Genes: murF (GEV26_06875, A0A5Q2MH63)
  D-alanyl-D-alanine + UDP-N-acetyl-alpha-D-muramoyl-L-alanyl-gamma-D-glutamyl-meso-2,6-diaminopimelate + ATP = UDP-N-acetyl-alpha-D-muramoyl-L-alanyl-gamma-D-glutamyl-meso-2,6-diaminopimeloyl-D-alanyl-D-alanine + ADP + phosphate + H(+) [RHEA:28374]
Member: phospho-N-acetylmuramoyl-pentapeptide-transferase (EC 2.7.8.13). Genes: mraY (GEV26_06880, A0A5Q2MME1)
  UDP-N-acetyl-alpha-D-muramoyl-L-alanyl-gamma-D-glutamyl-meso-2,6-diaminopimeloyl-D-alanyl-D-alanine + di-trans,octa-cis-undecaprenyl phosphate = di-trans,octa-cis-undecaprenyl diphospho-N-acetyl-alpha-D-muramoyl-L-alanyl-D-glutamyl-meso-2,6-diaminopimeloyl-D-alanyl-D-alanine + UMP [RHEA:28386]
Member: undecaprenyldiphospho-muramoylpentapeptide beta-N-acetylglucosaminyltransferase (EC 2.4.1.227). Genes: murG (GEV26_06895, A0A5Q2MHD5)
  di-trans,octa-cis-undecaprenyl diphospho-N-acetyl-alpha-D-muramoyl-L-alanyl-D-glutamyl-meso-2,6-diaminopimeloyl-D-alanyl-D-alanine + UDP-N-acetyl-alpha-D-glucosamine = di-trans,octa-cis-undecaprenyl diphospho-[N-acetyl-alpha-D-glucosaminyl-(1->4)]-N-acetyl-alpha-D-muramoyl-L-alanyl-D-glutamyl-meso-2,6-diaminopimeloyl-D-alanyl-D-alanine + UDP + H(+) [RHEA:31227]
Other members. Genes: GEV26_06705 (A0A5Q2MD95), GEV26_03735 (A0A5Q2MFR2)

Pathway: peptidoglycan biosynthesis (cell wall biogenesis) in Aeromicrobium yanjiei.
